# Glycerophospholipid metabolism - Acidobacterium capsulatum
KEGG pathway aca00564
Organism: Acidobacterium capsulatum (Prokaryotes > Bacteria > Acidobacteriota > Acidobacterium)
Projected from a reference pathway through KEGG orthologs, so not all of it need apply to this organism.
Class: Metabolism > Lipid metabolism

[Phosphatidylethanolamine (PE) biosynthesis, PA => PS => PE (module M00093, complete in this genome)]
1. Phosphatidate => CDP-diacylglycerol. CTP + Phosphatidate <=> Diphosphate + CDP-diacylglycerol (R01799, EC 2.7.7.41). Catalysed by phosphatidate cytidylyltransferase: cdsA (ACP_1613).
2. CDP-diacylglycerol => Phosphatidylserine. CDP-diacylglycerol + L-Serine <=> CMP + Phosphatidylserine (R01800, EC 2.7.8.8). Catalysed by CDP-diacylglycerol---serine O-phosphatidyltransferase: pssA (ACP_1017).
3. Phosphatidylserine => Phosphatidylethanolamine. Phosphatidylserine <=> Phosphatidylethanolamine + CO2 (R02055, EC 4.1.1.65). Catalysed by phosphatidylserine decarboxylase: psd (ACP_1018).

[Further reactions]
  Phosphatidylcholine => Choline phosphate + 1,2-Diacyl-sn-glycerol. Phosphatidylcholine + H2O <=> 1,2-Diacyl-sn-glycerol + Choline phosphate (R01312, EC 3.1.4.3). Catalysed by phospholipase C: ACP_2725.
  sn-Glycerol 3-phosphate <=> Glycerone phosphate. sn-Glycerol 3-phosphate + NAD+ <=> Glycerone phosphate + NADH + H+ (R00842, EC 1.1.1.94). Catalysed by glycerol-3-phosphate dehydrogenase (NAD(P)+): gpsA (ACP_3411).
  1-Acyl-sn-glycerol 3-phosphate => Phosphatidate. Phosphatidate + CoA <=> 1-Acyl-sn-glycerol 3-phosphate + Acyl-CoA (R02241, EC 2.3.1.51). Catalysed by 1-acyl-sn-glycerol-3-phosphate acyltransferase: ACP_2170, ACP_3364.
  sn-Glycerol 3-phosphate <=> Glycerone phosphate. sn-Glycerol 3-phosphate + NADP+ <=> Glycerone phosphate + NADPH + H+ (R00844, EC 1.1.1.94). Catalysed by glycerol-3-phosphate dehydrogenase (NAD(P)+): gpsA.
  sn-Glycerol 3-phosphate <=> Glycerone phosphate. sn-Glycerol 3-phosphate + FAD <=> Glycerone phosphate + FADH2 (R00848, EC 1.1.5.3). Catalysed by glycerol-3-phosphate dehydrogenase: ACP_0838.
  sn-Glycerol 3-phosphate => 1-Acyl-sn-glycerol 3-phosphate. Acyl phosphate + sn-Glycerol 3-phosphate <=> 1-Acyl-sn-glycerol 3-phosphate + Orthophosphate (R12241, EC 2.3.1.275). Catalysed by acyl phosphate:glycerol-3-phosphate acyltransferase: plsY (ACP_3410).
  Phosphatidylethanolamine => Ethanolamine phosphate + 1,2-Diacyl-sn-glycerol. Phosphatidylethanolamine + H2O <=> 1,2-Diacyl-sn-glycerol + Ethanolamine phosphate (R02052, EC 3.1.4.3). Catalysed by phospholipase C: ACP_2725.
  CDP-diacylglycerol => Phosphatidylglycerophosphate. CDP-diacylglycerol + sn-Glycerol 3-phosphate <=> CMP + Phosphatidylglycerophosphate (R01801, EC 2.7.8.5). Catalysed by CDP-diacylglycerol---glycerol-3-phosphate 3-phosphatidyltransferase: pgsA2 (ACP_2887).
  Phosphatidylglycerophosphate => Phosphatidylglycerol. Phosphatidylglycerophosphate + H2O <=> Phosphatidylglycerol + Orthophosphate (R02029, EC 3.1.3.27). Catalysed by phosphatidylglycerophosphatase A: ACP_3407.
  Phosphatidylglycerol => 1,2-Diacyl-sn-glycerol + 1,2-Diacyl-sn-glycerol. Phosphatidylglycerol + H2O <=> 1,2-Diacyl-sn-glycerol + sn-Glycerol 3-phosphate (R02027, EC 3.1.4.3). Catalysed by phospholipase C: ACP_2725.
  CDP-diacylglycerol + Phosphatidylglycerol => Cardiolipin. Phosphatidylglycerol + CDP-diacylglycerol <=> Cardiolipin + CMP (R02030, EC 2.7.8.41). Catalysed by cardiolipin synthase (CMP-forming): pgsA1 (ACP_2541).

[Modules complete in this genome]
  Phosphatidylethanolamine (PE) biosynthesis, PA => PS => PE (M00093)
